# Acylcarnitine 17-methyloctadecanoylcarnitine (SMP0123675, PW125131)

Organism: Homo sapiens
Category: Metabolic

## Reactions among these elements
1. Malonyl-CoA => Acetyl-CoA + Carbon dioxide; catalysed by Malonyl-CoA decarboxylase, mitochondrial (MLYCD)
2. Acetyl-CoA + L-Carnitine <=> L-Acetylcarnitine + Coenzyme A; catalysed by Carnitine O-acetyltransferase (CRAT)
3. L-Acetylcarnitine + L-Carnitine => Acetyl-CoA + Coenzyme A; catalysed by Carnitine O-acetyltransferase (CRAT)
4. Acetyl-CoA => Malonyl-CoA; catalysed by Acetyl-CoA carboxylase 1 (ACACA)

## Proteins
Carnitine O-palmitoyltransferase 1, liver isoform (CPT1A, P50416); Long-chain fatty acid transport protein 1 (SLC27A1, Q6PCB7); Mitochondrial carnitine/acylcarnitine carrier protein (SLC25A20, O43772); Long-chain-fatty-acid--CoA ligase 1 (ACSL1, P33121); Acetyl-CoA carboxylase 1 (ACACA, Q13085); Malonyl-CoA decarboxylase, mitochondrial (MLYCD, O95822); Carnitine O-palmitoyltransferase 2, mitochondrial (CPT2, P23786); Carnitine O-acetyltransferase (CRAT, P43155); Transporter

## Genes in the diagram
SLC22A5

## Compounds and other labels in the diagram
Acetyl-CoA; Adenosine monophosphate; Adenosine triphosphate; Biotin; Carbon dioxide; Coenzyme A; Fatty Acids; L-Acetylcarnitine; L-Carnitine; Magnesium; Malonyl-CoA; Manganese; Pyrophosphate

## Summary
17-methyloctadecanoylcarnitine is an acylcarnitine. The general role of acylcarnitines is to transport acyl-groups, organic acids and fatty acids, from the cytoplasm into the mitochondria so that they can be broken down to produce energy. As part of this process, 17-methyloctadecanoic acid is first transported into the cell via the long-chain fatty acid transport protein 1 (FATP1). Once inside the cell it undergoes a reaction to form an acyl-CoA derivative called 17-methyloctadecanoyl-CoA. This reaction is facilitated by the long-chain fatty-acid CoA ligase 1 protein, which adds a CoA moiety to appropriate acyl groups. Many acyl-CoA groups will then further react with other zwitterionic compounds such as carnitine (to form acylcarnitines) and amino acids (to form acyl amides). The carnitine needed to form acylcarnitines inside the cell is transported into the cell by the organic cation/carnitine transporter 2. In forming an acylcarnitine derivative, 17-methyloctadecanoyl-CoA reacts with L-carnitine to form 17-methyloctadecanoylcarnitine. This reaction is catalyzed by carnitine O-palmitoyltransferase. This enzyme resides in the mitochondrial outer membrane. While this reaction takes place, the 17-methyloctadecanoylcarnitine is moved into the mitochondrial intermembrane space. Following the reaction, the newly synthesized acylcarnitine is transported into the mitochondrial matrix by a mitochondrial carnitine/acylcarnitine carrier protein found in the mitochondrial inner membrane. Once in the matrix, 17-methyloctadecanoylcarnitine can react with the carnitine O-palmitoyltransferase 2 enzyme found in the mitochondrial inner membrane to once again form 17-methyloctadecanoyl-CoA and L-carnitine. 17-methyloctadecanoyl-CoA then enters into the mitochondrial beta-oxidation pathway to form aceytl-CoA. Acetyl-CoA can go on to enter the TCA cycle, or it can react with L-carnitine to form L-acetylcarnitine in a reaction catalyzed by Carnitine O-acetyltransferase. This reaction can occur in both directions, and L-acetylcarnitine and CoA can react to form acetyl-CoA and L-carnitine in certain circumstances. Finally, acetyl-CoA in the cytosol can be catalyzed by acetyl-CoA carboxylase 1 to form malonyl-CoA, which inhibits the action of carnitine O-palmitoyltransferase 1, thereby preventing 17-methyloctadecanoylcarnitine from forming and thereby preventing it from being transported into the mitochondria.

## References
PMID 1607358, PMID 8584017, PMID 14702039, PMID 12189492, PMID 7892212